Lactococcus lactis 1064-C11: enzymatic reactions outside pathways, EC 1.13

Source: Lactococcus_lactis_1064_C11_PGDB

Reactions:
- aci-nitroethane + dioxygen + FMNH2 => acetaldehyde + nitrite + H2O + FMN + 2 H+ (EC 1.13.12.16; 2-NITROPROPANE-DIOXYGENASE-RXN)
   enzyme: Nitronate monooxygenase, encoded by PPHIGDPK_00061
- 3-aci-nitropropanoate + dioxygen => 3-oxopropanoate + nitrite + [unspecified degradation products] (EC 1.13.12.16; RXN-16322)
   enzyme: Nitronate monooxygenase, encoded by PPHIGDPK_00061
- (S)-lactate + dioxygen => acetate + CO2 + H2O (EC 1.13.12.4; RXN-19631)
   enzyme: Lactate 2-monooxygenase, encoded by PPHIGDPK_01343
